Organism: Nonomuraea mesophila. Proteins placed by automatic annotation (unreviewed entries).

Sub-pathway: 7,8-dihydroneopterin triphosphate from GTP
Step 1 of 1: GTP cyclohydrolase I (EC 3.5.4.16). Genes: folE (E1295_28135, A0A4R5F3X9)
  GTP + H2O = 7,8-dihydroneopterin 3'-triphosphate + formate + H(+) [RHEA:17473]

Pathway: 7,8-dihydroneopterin triphosphate biosynthesis (cofactor biosynthesis) in Nonomuraea mesophila.
